MapMan bin: Amino acid metabolism > degradation > lysine
Species: Chenopodium quinoa
Database: MapMan bin assignment (PLAZA 5.0)
Identifier: 4.2.4
Parent bin: Amino acid metabolism > degradation
Child terms with annotated genes: Amino acid metabolism > degradation > lysine > bifunctional lysine ketoglutarate reductase and saccharopine dehydrogenase (2); Amino acid metabolism > degradation > lysine > piperideine-6-carboxylate dehydrogenase (2); Amino acid metabolism > degradation > lysine > D-2-hydroxyglutarate synthase (3); Amino acid metabolism > degradation > lysine > D-2-hydroxyglutarate dehydrogenase (2)

Amino acid metabolism > degradation > lysine > bifunctional lysine ketoglutarate reductase and saccharopine dehydrogenase (2):
LOC110715969, LOC110721851

Amino acid metabolism > degradation > lysine > piperideine-6-carboxylate dehydrogenase (2):
LOC110684394, LOC110688075

Amino acid metabolism > degradation > lysine > D-2-hydroxyglutarate synthase (3):
AUR62026443 AUR62026251 AUR62026441

Amino acid metabolism > degradation > lysine > D-2-hydroxyglutarate dehydrogenase (2):
AUR62004113, LOC110685858
